A KEGG organism pathway
Organism: Streptomyces avermitilis (Prokaryotes > Bacteria > Actinomycetota > Streptomyces)
Derived from the reference map by orthology, which does not show that the pathway is active here.

Reaction sequence 1 (genes listed for only part of it)
(1) Palmitoyl-CoA => trans-Hexadec-2-enoyl-CoA. Palmitoyl-CoA + FAD <=> trans-Hexadec-2-enoyl-CoA + FADH2 (R01279, EC 1.3.3.6, 1.3.8.7, 1.3.8.8). Catalysed by acyl-CoA oxidase: aco (SAVERM_3706); acyl-CoA dehydrogenase: fadE15 (SAVERM_1381), fadE10 (SAVERM_2306), fadE17 (SAVERM_6614); long-chain-acyl-CoA dehydrogenase: fadE7 (SAVERM_5280).
(2) trans-Hexadec-2-enoyl-CoA <=> (S)-3-Hydroxyhexadecanoyl-CoA. (S)-3-Hydroxyhexadecanoyl-CoA <=> trans-Hexadec-2-enoyl-CoA + H2O (R04738, EC 4.2.1.17). Catalysed by enoyl-CoA hydratase: echA8 (SAVERM_2786); 3-hydroxyacyl-CoA dehydrogenase / enoyl-CoA hydratase / 3-hydroxybutyryl-CoA epimerase: fadB1 (SAVERM_1680).
(3) (S)-3-Hydroxyhexadecanoyl-CoA <=> 3-Oxopalmitoyl-CoA. (S)-3-Hydroxyhexadecanoyl-CoA + NAD+ <=> 3-Oxopalmitoyl-CoA + NADH + H+ (R04737, EC 1.1.1.35). Catalysed by 3-hydroxyacyl-CoA dehydrogenase / enoyl-CoA hydratase / 3-hydroxybutyryl-CoA epimerase: fadB1.
(4) 3-Oxopalmitoyl-CoA <=> Tetradecanoyl-CoA + Acetyl-CoA. Tetradecanoyl-CoA + Acetyl-CoA <=> CoA + 3-Oxopalmitoyl-CoA (R03991, EC 2.3.1.16). Catalysed by acetyl-CoA acyltransferase: fadA5 (SAVERM_1384), fadA8 (SAVERM_2233), fadA7 (SAVERM_5842), ltp1 (SAVERM_5866), fadA3 (SAVERM_6199), fadA6 (SAVERM_7026).
(5) Tetradecanoyl-CoA => trans-Tetradec-2-enoyl-CoA. Tetradecanoyl-CoA + FAD <=> trans-Tetradec-2-enoyl-CoA + FADH2 (R03990, EC 1.3.3.6, 1.3.8.7, 1.3.8.8). Catalysed by acyl-CoA oxidase: aco; acyl-CoA dehydrogenase: fadE15, fadE10, fadE17; long-chain-acyl-CoA dehydrogenase: fadE7.
(6) trans-Tetradec-2-enoyl-CoA <=> (S)-3-Hydroxytetradecanoyl-CoA. (S)-3-Hydroxytetradecanoyl-CoA <=> trans-Tetradec-2-enoyl-CoA + H2O (R04740, EC 4.2.1.17). Catalysed by enoyl-CoA hydratase: echA8; 3-hydroxyacyl-CoA dehydrogenase / enoyl-CoA hydratase / 3-hydroxybutyryl-CoA epimerase: fadB1.
(7) (S)-3-Hydroxytetradecanoyl-CoA <=> 3-Oxotetradecanoyl-CoA. (S)-3-Hydroxytetradecanoyl-CoA + NAD+ <=> 3-Oxotetradecanoyl-CoA + NADH (R04739, EC 1.1.1.35). Catalysed by 3-hydroxyacyl-CoA dehydrogenase / enoyl-CoA hydratase / 3-hydroxybutyryl-CoA epimerase: fadB1.
(8) 3-Oxotetradecanoyl-CoA <=> Lauroyl-CoA + Acetyl-CoA. Lauroyl-CoA + Acetyl-CoA <=> CoA + 3-Oxotetradecanoyl-CoA (R03858, EC 2.3.1.16). Catalysed by acetyl-CoA acyltransferase: fadA5, fadA8, fadA7, ltp1, fadA3, fadA6.
(9) Lauroyl-CoA => 2-trans-Dodecenoyl-CoA. Lauroyl-CoA + FAD <=> 2-trans-Dodecenoyl-CoA + FADH2 (R03857, EC 1.3.3.6, 1.3.8.7, 1.3.8.8). Catalysed by acyl-CoA oxidase: aco; acyl-CoA dehydrogenase: fadE15, fadE10, fadE17; long-chain-acyl-CoA dehydrogenase: fadE7.
(10) 2-trans-Dodecenoyl-CoA <=> (S)-3-Hydroxydodecanoyl-CoA. (S)-3-Hydroxydodecanoyl-CoA <=> 2-trans-Dodecenoyl-CoA + H2O (R04170, EC 4.2.1.17). Catalysed by enoyl-CoA hydratase: echA8; 3-hydroxyacyl-CoA dehydrogenase / enoyl-CoA hydratase / 3-hydroxybutyryl-CoA epimerase: fadB1.
(11) (S)-3-Hydroxydodecanoyl-CoA <=> 3-Oxododecanoyl-CoA. (S)-3-Hydroxydodecanoyl-CoA + NAD+ <=> 3-Oxododecanoyl-CoA + NADH + H+ (R04741, EC 1.1.1.35). Catalysed by 3-hydroxyacyl-CoA dehydrogenase / enoyl-CoA hydratase / 3-hydroxybutyryl-CoA epimerase: fadB1.
(12) 3-Oxododecanoyl-CoA <=> Decanoyl-CoA + Acetyl-CoA. Decanoyl-CoA + Acetyl-CoA <=> CoA + 3-Oxododecanoyl-CoA (R04742, EC 2.3.1.16). Catalysed by acetyl-CoA acyltransferase: fadA5, fadA8, fadA7, ltp1, fadA3, fadA6.
(13) Decanoyl-CoA => trans-Dec-2-enoyl-CoA. Decanoyl-CoA + FAD <=> trans-Dec-2-enoyl-CoA + FADH2 (R04754, EC 1.3.3.6, 1.3.8.7, 1.3.8.8). Catalysed by acyl-CoA oxidase: aco; acyl-CoA dehydrogenase: fadE15, fadE10, fadE17; long-chain-acyl-CoA dehydrogenase: fadE7.
(14) trans-Dec-2-enoyl-CoA <=> (S)-Hydroxydecanoyl-CoA. (S)-Hydroxydecanoyl-CoA <=> trans-Dec-2-enoyl-CoA + H2O (R04744, EC 4.2.1.17). Catalysed by enoyl-CoA hydratase: echA8; 3-hydroxyacyl-CoA dehydrogenase / enoyl-CoA hydratase / 3-hydroxybutyryl-CoA epimerase: fadB1.
(15) (S)-Hydroxydecanoyl-CoA <=> 3-Oxodecanoyl-CoA. Reaction R04743. No gene is listed for this step.
(16) 3-Oxodecanoyl-CoA <=> Octanoyl-CoA + Acetyl-CoA. Octanoyl-CoA + Acetyl-CoA <=> CoA + 3-Oxodecanoyl-CoA (R03778, EC 2.3.1.16). Catalysed by acetyl-CoA acyltransferase: fadA5, fadA8, fadA7, ltp1, fadA3, fadA6.
(17) Octanoyl-CoA => trans-Oct-2-enoyl-CoA. Octanoyl-CoA + FAD <=> trans-Oct-2-enoyl-CoA + FADH2 (R03777, EC 1.3.3.6, 1.3.8.7, 1.3.8.8). Catalysed by acyl-CoA oxidase: aco; acyl-CoA dehydrogenase: fadE15, fadE10, fadE17; long-chain-acyl-CoA dehydrogenase: fadE7.
(18) trans-Oct-2-enoyl-CoA <=> (S)-3-Hydroxyoctanoyl-CoA. (S)-3-Hydroxyoctanoyl-CoA <=> trans-Oct-2-enoyl-CoA + H2O (R04746, EC 4.2.1.17). Catalysed by enoyl-CoA hydratase: echA8; 3-hydroxyacyl-CoA dehydrogenase / enoyl-CoA hydratase / 3-hydroxybutyryl-CoA epimerase: fadB1.
(19) (S)-3-Hydroxyoctanoyl-CoA <=> 3-Oxooctanoyl-CoA. (S)-3-Hydroxyoctanoyl-CoA + NAD+ <=> 3-Oxooctanoyl-CoA + NADH + H+ (R04745, EC 1.1.1.35). Catalysed by 3-hydroxyacyl-CoA dehydrogenase / enoyl-CoA hydratase / 3-hydroxybutyryl-CoA epimerase: fadB1.
(20) 3-Oxooctanoyl-CoA <=> Hexanoyl-CoA + Acetyl-CoA. Hexanoyl-CoA + Acetyl-CoA <=> CoA + 3-Oxooctanoyl-CoA (R04747, EC 2.3.1.16). Catalysed by acetyl-CoA acyltransferase: fadA5, fadA8, fadA7, ltp1, fadA3, fadA6.
(21) Hexanoyl-CoA => trans-Hex-2-enoyl-CoA. Hexanoyl-CoA + FAD <=> trans-Hex-2-enoyl-CoA + FADH2 (R04751, EC 1.3.3.6, 1.3.8.7, 1.3.8.8). Catalysed by acyl-CoA oxidase: aco; acyl-CoA dehydrogenase: fadE15, fadE10, fadE17; long-chain-acyl-CoA dehydrogenase: fadE7.
(22) trans-Hex-2-enoyl-CoA <=> (S)-Hydroxyhexanoyl-CoA. (S)-Hydroxyhexanoyl-CoA <=> trans-Hex-2-enoyl-CoA + H2O (R04749, EC 4.2.1.17). Catalysed by enoyl-CoA hydratase: echA8; 3-hydroxyacyl-CoA dehydrogenase / enoyl-CoA hydratase / 3-hydroxybutyryl-CoA epimerase: fadB1.
(23) (S)-Hydroxyhexanoyl-CoA <=> 3-Oxohexanoyl-CoA. (S)-Hydroxyhexanoyl-CoA + NAD+ <=> 3-Oxohexanoyl-CoA + NADH + H+ (R04748, EC 1.1.1.35). Catalysed by 3-hydroxyacyl-CoA dehydrogenase / enoyl-CoA hydratase / 3-hydroxybutyryl-CoA epimerase: fadB1.
(24) 3-Oxohexanoyl-CoA <=> Butanoyl-CoA + Acetyl-CoA. Acetyl-CoA + Butanoyl-CoA <=> CoA + 3-Oxohexanoyl-CoA (R01177, EC 2.3.1.16, 2.3.1.9). Catalysed by acetyl-CoA C-acetyltransferase: SAVERM_1242, fadA5, fadA4 (SAVERM_1681), fadA1 (SAVERM_2856), fadA2 (SAVERM_3512), fadA7, fadA3; acetyl-CoA acyltransferase: fadA5, fadA8, fadA7, ltp1, fadA3, fadA6.
(25) Butanoyl-CoA => Crotonoyl-CoA. Butanoyl-CoA + FAD <=> FADH2 + Crotonoyl-CoA (R01175, EC 1.3.3.6, 1.3.8.7). Catalysed by acyl-CoA oxidase: aco; acyl-CoA dehydrogenase: fadE15, fadE10, fadE17.
(26) Crotonoyl-CoA <=> (S)-3-Hydroxybutanoyl-CoA. (S)-3-Hydroxybutanoyl-CoA <=> Crotonoyl-CoA + H2O (R03026, EC 4.2.1.17). Catalysed by enoyl-CoA hydratase: echA8; 3-hydroxyacyl-CoA dehydrogenase / enoyl-CoA hydratase / 3-hydroxybutyryl-CoA epimerase: fadB1.
(27) (S)-3-Hydroxybutanoyl-CoA <=> Acetoacetyl-CoA. (S)-3-Hydroxybutanoyl-CoA + NAD+ <=> Acetoacetyl-CoA + NADH + H+ (R01975, EC 1.1.1.35). Catalysed by 3-hydroxyacyl-CoA dehydrogenase / enoyl-CoA hydratase / 3-hydroxybutyryl-CoA epimerase: fadB1.
(28) Acetoacetyl-CoA <=> Acetyl-CoA. 2 Acetyl-CoA <=> CoA + Acetoacetyl-CoA (R00238, EC 2.3.1.16, 2.3.1.9). Catalysed by acetyl-CoA C-acetyltransferase: SAVERM_1242, fadA5, fadA4, fadA1, fadA2, fadA7, fadA3; acetyl-CoA acyltransferase: fadA5, fadA8, fadA7, ltp1, fadA3, fadA6.

Further reactions
  Hexadecanoic acid <=> Palmitoyl-CoA. ATP + Hexadecanoic acid + CoA <=> AMP + Palmitoyl-CoA + Diphosphate (R01280, EC 6.2.1.3). Catalysed by long-chain-fatty-acid---CoA ligase: fadD6 (SAVERM_1259), fadD7 (SAVERM_1603), fadD8 (SAVERM_1848), fadD1 (SAVERM_377), fadD10 (SAVERM_4818), fadD12 (SAVERM_5562), fadD2 (SAVERM_605), fadD14 (SAVERM_6069), fadD15 (SAVERM_6612).
  (S)-3-Hydroxybutanoyl-CoA <=> (R)-3-Hydroxybutanoyl-CoA (R03276, EC 5.1.2.3). Catalysed by 3-hydroxyacyl-CoA dehydrogenase / enoyl-CoA hydratase / 3-hydroxybutyryl-CoA epimerase: fadB1.
  Glutaryl-CoA => Crotonoyl-CoA. Glutaryl-CoA + FAD <=> FADH2 + Crotonoyl-CoA + CO2 (R02487, EC 1.3.8.6). Catalysed by glutaryl-CoA dehydrogenase: gcdH2 (SAVERM_1347), fadE12 (SAVERM_6542), gcdH1 (SAVERM_719).
  Primary alcohol <=> Aldehyde. Primary alcohol + NAD+ <=> Aldehyde + NADH + H+ (R00623, EC 1.1.1.1). Catalysed by alcohol dehydrogenase: adhA2 (SAVERM_1357); S-(hydroxymethyl)glutathione dehydrogenase / alcohol dehydrogenase: SAVERM_5871; alcohol dehydrogenase, propanol-preferring: adhA1 (SAVERM_1141).
  Aldehyde <=> Fatty acid. Aldehyde + NAD+ + H2O <=> Fatty acid + NADH + H+ (R00631, EC 1.2.1.3). Catalysed by aldehyde dehydrogenase (NAD+): aldH (SAVERM_1187), SAVERM_3347, SAVERM_4650, SAVERM_5852, SAVERM_6595.
  Fatty acid => alpha-Hydroxy fatty acid. [Reduced NADPH---hemoprotein reductase] + Fatty acid + Oxygen <=> alpha-Hydroxy fatty acid + [Oxidized NADPH---hemoprotein reductase] + H2O (R04121, EC 1.14.14.1). Catalysed by cytochrome P450 / NADPH-cytochrome P450 reductase: cyp2 (SAVERM_575).
  Oxidized rubredoxin => Reduced rubredoxin. 2 Reduced rubredoxin + NAD+ + H+ <=> 2 Oxidized rubredoxin + NADH (R02000, EC 1.18.1.3). Catalysed by 3-phenylpropionate/trans-cinnamate dioxygenase ferredoxin reductase component: fprD (SAVERM_5675), fprE (SAVERM_6097).

Compounds on the reference map, across all species
CoA; Acetyl-CoA; Aldehyde; Butanoyl-CoA; Palmitoyl-CoA; Fatty acid; Primary alcohol; Acyl-carrier protein; Hexadecanoic acid; Acetoacetyl-CoA; Reduced rubredoxin; Oxidized rubredoxin; Glutarate; Hexadecanal; Glutaryl-CoA; Long-chain fatty acid; 1-Hexadecanol; Crotonoyl-CoA; (S)-3-Hydroxybutanoyl-CoA; Alkane; Lauroyl-CoA; Octanoyl-CoA; Tetradecanoyl-CoA; L-Palmitoylcarnitine; 2-trans-Dodecenoyl-CoA; omega-Hydroxy fatty acid; (R)-3-Hydroxybutanoyl-CoA; alpha-Hydroxy fatty acid; (S)-3-Hydroxyhexadecanoyl-CoA; 3-Oxopalmitoyl-CoA; (S)-3-Hydroxytetradecanoyl-CoA; 3-Oxotetradecanoyl-CoA; (S)-3-Hydroxydodecanoyl-CoA; 3-Oxododecanoyl-CoA; (S)-Hydroxydecanoyl-CoA; 3-Oxodecanoyl-CoA; (S)-3-Hydroxyoctanoyl-CoA; 3-Oxooctanoyl-CoA; (S)-Hydroxyhexanoyl-CoA; 3-Oxohexanoyl-CoA; Hexanoyl-CoA; trans-Hex-2-enoyl-CoA; trans-Hexadec-2-enoyl-CoA; trans-Tetradec-2-enoyl-CoA; Decanoyl-CoA; trans-Dec-2-enoyl-CoA; trans-Oct-2-enoyl-CoA; trans,cis-Lauro-2,6-dienoyl-CoA; cis,cis-3,6-Dodecadienoyl-CoA; Long-chain acyl-[acyl-carrier protein]

This pathway is Fatty acid degradation - Streptomyces avermitilis.
KEGG pathway sma00071
Class: Metabolism > Lipid metabolism

Modules complete in this genome
  beta-Oxidation, acyl-CoA synthesis (M00086)
  beta-Oxidation (M00087)

Related pathways
  Citrate cycle (TCA cycle); Fatty acid biosynthesis; Glycerolipid metabolism; Glyoxylate and dicarboxylate metabolism; Butanoate metabolism
